Regulon: Seita.1G055900 targets (part 3 of 3)
Species: Setaria italica
Database: PlantRegMap
Method: promoter scan with the factor's binding motif, no further support

Genes with the motif in their promoter, continued:
Seita.7G047800, Seita.7G048600, Seita.7G049100, Seita.7G049600, Seita.7G050500, Seita.7G051700, Seita.7G053200, Seita.7G053700, Seita.7G053800, Seita.7G054000, Seita.7G055300, Seita.7G055900, Seita.7G056100, Seita.7G056700, Seita.7G057500, Seita.7G057800, Seita.7G058300, Seita.7G058700, Seita.7G058800, Seita.7G061200, Seita.7G063100, Seita.7G063700, Seita.7G064500, Seita.7G065400, Seita.7G065900,
Seita.7G066700, Seita.7G068900, Seita.7G070200, Seita.7G070400, Seita.7G071000, Seita.7G071200, Seita.7G072000, Seita.7G073300, Seita.7G073600, Seita.7G074400, Seita.7G075800, Seita.7G075900, Seita.7G076200, Seita.7G076500, Seita.7G079000, Seita.7G079600, Seita.7G080100, Seita.7G080200, Seita.7G081000, Seita.7G083900, Seita.7G085500, Seita.7G086300, Seita.7G086600, Seita.7G087500, Seita.7G088100,
Seita.7G088400, Seita.7G088800, Seita.7G088900, Seita.7G089400, Seita.7G089600, Seita.7G091600, Seita.7G091700, Seita.7G092300, Seita.7G092400, Seita.7G093200, Seita.7G093600, Seita.7G093800, Seita.7G094100, Seita.7G094200, Seita.7G094900, Seita.7G095000, Seita.7G095500, Seita.7G096100, Seita.7G096800, Seita.7G098100, Seita.7G099300, Seita.7G099400, Seita.7G101700, Seita.7G101800, Seita.7G102000,
Seita.7G102800, Seita.7G103700, Seita.7G104300, Seita.7G104400, Seita.7G104900, Seita.7G105200, Seita.7G106000, Seita.7G106400, Seita.7G106500, Seita.7G106900, Seita.7G107000, Seita.7G107700, Seita.7G108200, Seita.7G109100, Seita.7G109500, Seita.7G109700, Seita.7G111300, Seita.7G112400, Seita.7G113300, Seita.7G114700, Seita.7G115100, Seita.7G115200, Seita.7G116100, Seita.7G116900, Seita.7G117500,
Seita.7G121100, Seita.7G121300, Seita.7G123500, Seita.7G124700, Seita.7G126000, Seita.7G127200, Seita.7G127800, Seita.7G128700, Seita.7G129800, Seita.7G131900, Seita.7G132000, Seita.7G132200, Seita.7G132600, Seita.7G135400, Seita.7G135500, Seita.7G135800, Seita.7G138500, Seita.7G138700, Seita.7G138900, Seita.7G139500, Seita.7G139600, Seita.7G140500, Seita.7G141100, Seita.7G141600, Seita.7G142700,
Seita.7G144100, Seita.7G145000, Seita.7G145100, Seita.7G145700, Seita.7G146900, Seita.7G147600, Seita.7G147900, Seita.7G148000, Seita.7G148200, Seita.7G149500, Seita.7G149800, Seita.7G153400, Seita.7G154500, Seita.7G157500, Seita.7G157600, Seita.7G157700, Seita.7G158000, Seita.7G159700, Seita.7G160600, Seita.7G160900, Seita.7G161800, Seita.7G163000, Seita.7G163200, Seita.7G163700, Seita.7G164900,
Seita.7G165900, Seita.7G166000, Seita.7G166400, Seita.7G167100, Seita.7G168800, Seita.7G169100, Seita.7G170300, Seita.7G172300, Seita.7G172900, Seita.7G173100, Seita.7G173400, Seita.7G174700, Seita.7G176400, Seita.7G176500, Seita.7G177500, Seita.7G177600, Seita.7G177800, Seita.7G181500, Seita.7G182400, Seita.7G183300, Seita.7G183900, Seita.7G185800, Seita.7G186400, Seita.7G187000, Seita.7G188200,
Seita.7G188700, Seita.7G190000, Seita.7G190800, Seita.7G191400, Seita.7G195100, Seita.7G195500, Seita.7G195900, Seita.7G196500, Seita.7G196900, Seita.7G197900, Seita.7G198100, Seita.7G198300, Seita.7G198500, Seita.7G198800, Seita.7G199000, Seita.7G200600, Seita.7G200700, Seita.7G201700, Seita.7G202500, Seita.7G202600, Seita.7G203400, Seita.7G203500, Seita.7G203600, Seita.7G205800, Seita.7G207000,
Seita.7G207900, Seita.7G209200, Seita.7G209800, Seita.7G210000, Seita.7G210600, Seita.7G210900, Seita.7G211200, Seita.7G212600, Seita.7G212800, Seita.7G212900, Seita.7G216400, Seita.7G217000, Seita.7G219200, Seita.7G219400, Seita.7G222300, Seita.7G222900, Seita.7G223000, Seita.7G223200, Seita.7G225100, Seita.7G225600, Seita.7G225700, Seita.7G227200, Seita.7G227600, Seita.7G228000, Seita.7G228400,
Seita.7G229600, Seita.7G232100, Seita.7G232300, Seita.7G232400, Seita.7G232500, Seita.7G233500, Seita.7G233900, Seita.7G235300, Seita.7G235400, Seita.7G235800, Seita.7G238000, Seita.7G238200, Seita.7G238800, Seita.7G239200, Seita.7G239300, Seita.7G239500, Seita.7G240800, Seita.7G242200, Seita.7G243000, Seita.7G243600, Seita.7G244500, Seita.7G245400, Seita.7G246900, Seita.7G248400, Seita.7G249100,
Seita.7G253300, Seita.7G254100, Seita.7G254200, Seita.7G258500, Seita.7G258800, Seita.7G262200, Seita.7G265700, Seita.7G266600, Seita.7G271800, Seita.7G271900, Seita.7G272500, Seita.7G272800, Seita.7G273100, Seita.7G274600, Seita.7G275000, Seita.7G275300, Seita.7G275400, Seita.7G275800, Seita.7G276300, Seita.7G276600, Seita.7G277300, Seita.7G277600, Seita.7G277800, Seita.7G278400, Seita.7G279700,
Seita.7G280600, Seita.7G280900, Seita.7G281200, Seita.7G281300, Seita.7G282700, Seita.7G282900, Seita.7G284100, Seita.7G284400, Seita.7G285000, Seita.7G285300, Seita.7G285400, Seita.7G285800, Seita.7G286300, Seita.7G286500, Seita.7G288000, Seita.7G288600, Seita.7G288800, Seita.7G289700, Seita.7G290600, Seita.7G290800, Seita.7G291400, Seita.7G291800, Seita.7G293300, Seita.7G293700, Seita.7G293800,
Seita.7G294400, Seita.7G298300, Seita.7G299100, Seita.7G299300, Seita.7G299400, Seita.7G300000, Seita.7G301300, Seita.7G302900, Seita.7G305000, Seita.7G305400, Seita.7G305600, Seita.7G307200, Seita.7G307900, Seita.7G308100, Seita.7G309600, Seita.7G309700, Seita.7G310200, Seita.7G310700, Seita.7G311800, Seita.7G312000, Seita.7G312800, Seita.7G313900, Seita.7G314600, Seita.7G314700, Seita.7G314900,
Seita.7G315400, Seita.7G316800, Seita.7G317600, Seita.7G317800, Seita.7G318300, Seita.7G319300, Seita.7G319500, Seita.7G319700, Seita.7G320600, Seita.7G321900, Seita.7G322300, Seita.7G322800, Seita.7G325300, Seita.7G325700, Seita.7G326000, Seita.7G326500, Seita.7G329100, Seita.7G329200, Seita.7G329400, Seita.7G330100, Seita.7G330400, Seita.7G330800, Seita.7G331200, Seita.7G331300, Seita.7G332200,
Seita.7G332600, Seita.7G333100, Seita.7G333600, Seita.7G335500, Seita.7G335800, Seita.8G000400, Seita.8G000700, Seita.8G001800, Seita.8G001900, Seita.8G003200, Seita.8G003500, Seita.8G003600, Seita.8G004600, Seita.8G004700, Seita.8G004800, Seita.8G005300, Seita.8G005600, Seita.8G005800, Seita.8G006100, Seita.8G006400, Seita.8G006500, Seita.8G006600, Seita.8G006800, Seita.8G008800, Seita.8G010800,
Seita.8G010900, Seita.8G013900, Seita.8G014200, Seita.8G015800, Seita.8G015900, Seita.8G017900, Seita.8G018700, Seita.8G020000, Seita.8G020100, Seita.8G020300, Seita.8G021300, Seita.8G023400, Seita.8G023700, Seita.8G023900, Seita.8G024600, Seita.8G025400, Seita.8G026800, Seita.8G027800, Seita.8G027900, Seita.8G028800, Seita.8G029700, Seita.8G029900, Seita.8G030600, Seita.8G034900, Seita.8G035300,
Seita.8G035700, Seita.8G036200, Seita.8G037000, Seita.8G037600, Seita.8G037800, Seita.8G039600, Seita.8G040000, Seita.8G040300, Seita.8G042500, Seita.8G043600, Seita.8G044700, Seita.8G045000, Seita.8G045400, Seita.8G045600, Seita.8G045800, Seita.8G046000, Seita.8G046200, Seita.8G050800, Seita.8G051600, Seita.8G052000, Seita.8G052600, Seita.8G052700, Seita.8G053100, Seita.8G053200, Seita.8G053300,
Seita.8G053700, Seita.8G053900, Seita.8G054200, Seita.8G054900, Seita.8G055700, Seita.8G055800, Seita.8G056100, Seita.8G056400, Seita.8G056900, Seita.8G057100, Seita.8G057200, Seita.8G057500, Seita.8G057700, Seita.8G058100, Seita.8G059300, Seita.8G059400, Seita.8G059600, Seita.8G062000, Seita.8G062200, Seita.8G062700, Seita.8G062800, Seita.8G063300, Seita.8G065000, Seita.8G065700, Seita.8G066100,
Seita.8G066200, Seita.8G066700, Seita.8G070000, Seita.8G070100, Seita.8G071000, Seita.8G071200, Seita.8G072000, Seita.8G073400, Seita.8G073500, Seita.8G075000, Seita.8G075300, Seita.8G075800, Seita.8G076500, Seita.8G076800, Seita.8G078300, Seita.8G078400, Seita.8G080500, Seita.8G080700, Seita.8G082100, Seita.8G082800, Seita.8G083200, Seita.8G083300, Seita.8G083400, Seita.8G084700, Seita.8G086100,
Seita.8G086200, Seita.8G087700, Seita.8G090300, Seita.8G091200, Seita.8G091800, Seita.8G091900, Seita.8G094400, Seita.8G095000, Seita.8G095200, Seita.8G096400, Seita.8G097600, Seita.8G100800, Seita.8G102100, Seita.8G104700, Seita.8G105100, Seita.8G106000, Seita.8G106100, Seita.8G107100, Seita.8G107900, Seita.8G108200, Seita.8G109500, Seita.8G109700, Seita.8G109800, Seita.8G110500, Seita.8G111600,
Seita.8G111800, Seita.8G112200, Seita.8G116500, Seita.8G117300, Seita.8G119200, Seita.8G119800, Seita.8G120000, Seita.8G121100, Seita.8G121200, Seita.8G121400, Seita.8G121500, Seita.8G122200, Seita.8G123900, Seita.8G124100, Seita.8G125700, Seita.8G127300, Seita.8G128500, Seita.8G128600, Seita.8G129200, Seita.8G129300, Seita.8G129600, Seita.8G129700, Seita.8G130000, Seita.8G130700, Seita.8G131300,
Seita.8G131500, Seita.8G131600, Seita.8G132100, Seita.8G132700, Seita.8G133000, Seita.8G133200, Seita.8G134100, Seita.8G134700, Seita.8G135000, Seita.8G135500, Seita.8G136700, Seita.8G137300, Seita.8G137400, Seita.8G138500, Seita.8G141300, Seita.8G141900, Seita.8G143200, Seita.8G143900, Seita.8G144100, Seita.8G144900, Seita.8G145200, Seita.8G145600, Seita.8G146200, Seita.8G146500, Seita.8G146900,
Seita.8G148300, Seita.8G149600, Seita.8G150100, Seita.8G150700, Seita.8G151100, Seita.8G151700, Seita.8G152400, Seita.8G152900, Seita.8G155400, Seita.8G157200, Seita.8G157400, Seita.8G157700, Seita.8G158000, Seita.8G158200, Seita.8G158800, Seita.8G159000, Seita.8G159100, Seita.8G159200, Seita.8G159900, Seita.8G160300, Seita.8G161500, Seita.8G161700, Seita.8G163100, Seita.8G163300, Seita.8G163500,
Seita.8G164000, Seita.8G164100, Seita.8G164300, Seita.8G164400, Seita.8G166500, Seita.8G166600, Seita.8G167500, Seita.8G168200, Seita.8G168700, Seita.8G169000, Seita.8G169800, Seita.8G170600, Seita.8G170800, Seita.8G171100, Seita.8G172000, Seita.8G172800, Seita.8G173100, Seita.8G173600, Seita.8G174500, Seita.8G174800, Seita.8G175600, Seita.8G175900, Seita.8G176200, Seita.8G176500, Seita.8G176700,
Seita.8G177900, Seita.8G178300, Seita.8G179100, Seita.8G179200, Seita.8G180400, Seita.8G181200, Seita.8G181400, Seita.8G181800, Seita.8G182700, Seita.8G183000, Seita.8G183600, Seita.8G185800, Seita.8G185900, Seita.8G188600, Seita.8G189000, Seita.8G189200, Seita.8G190300, Seita.8G190400, Seita.8G191000, Seita.8G191500, Seita.8G192300, Seita.8G192600, Seita.8G193600, Seita.8G196500, Seita.8G196900,
Seita.8G197100, Seita.8G197300, Seita.8G197400, Seita.8G197900, Seita.8G198000, Seita.8G198500, Seita.8G199000, Seita.8G199700, Seita.8G200600, Seita.8G202200, Seita.8G203400, Seita.8G203800, Seita.8G204500, Seita.8G205400, Seita.8G205500, Seita.8G206200, Seita.8G206400, Seita.8G206600, Seita.8G207500, Seita.8G208000, Seita.8G208300, Seita.8G209000, Seita.8G209600, Seita.8G210500, Seita.8G212100,
Seita.8G212900, Seita.8G213000, Seita.8G213200, Seita.8G213400, Seita.8G213500, Seita.8G214300, Seita.8G215400, Seita.8G216500, Seita.8G216800, Seita.8G219600, Seita.8G220200, Seita.8G221300, Seita.8G221400, Seita.8G221500, Seita.8G222000, Seita.8G222900, Seita.8G223100, Seita.8G223200, Seita.8G223500, Seita.8G223600, Seita.8G224400, Seita.8G225000, Seita.8G227500, Seita.8G227600, Seita.8G227900,
Seita.8G228200, Seita.8G228300, Seita.8G229100, Seita.8G229400, Seita.8G229500, Seita.8G230400, Seita.8G232400, Seita.8G232700, Seita.8G233800, Seita.8G236500, Seita.8G237300, Seita.8G237900, Seita.8G239500, Seita.8G239600, Seita.8G239700, Seita.8G241000, Seita.8G242200, Seita.8G242900, Seita.8G243200, Seita.8G245300, Seita.8G245700, Seita.8G245800, Seita.8G246200, Seita.8G246600, Seita.8G247100,
Seita.8G249700, Seita.8G250000, Seita.8G250100, Seita.8G250300, Seita.8G250800, Seita.8G252800, Seita.8G252900, Seita.9G000300, Seita.9G000400, Seita.9G002200, Seita.9G002300, Seita.9G002400, Seita.9G002600, Seita.9G002900, Seita.9G003500, Seita.9G003600, Seita.9G005100, Seita.9G008700, Seita.9G009300, Seita.9G009600, Seita.9G009800, Seita.9G010300, Seita.9G011300, Seita.9G013600, Seita.9G013700,
Seita.9G013900, Seita.9G015100, Seita.9G015200, Seita.9G016000, Seita.9G016100, Seita.9G016600, Seita.9G017200, Seita.9G017400, Seita.9G017500, Seita.9G017900, Seita.9G018000, Seita.9G019300, Seita.9G021500, Seita.9G021600, Seita.9G022200, Seita.9G022900, Seita.9G025600, Seita.9G026100, Seita.9G026300, Seita.9G026500, Seita.9G026800, Seita.9G027400, Seita.9G027600, Seita.9G027900, Seita.9G028000,
Seita.9G029800, Seita.9G030600, Seita.9G031200, Seita.9G031400, Seita.9G031900, Seita.9G032700, Seita.9G032800, Seita.9G033200, Seita.9G033300, Seita.9G033500, Seita.9G033700, Seita.9G033800, Seita.9G034400, Seita.9G035000, Seita.9G035100, Seita.9G036100, Seita.9G036700, Seita.9G036800, Seita.9G037600, Seita.9G037900, Seita.9G038300, Seita.9G039300, Seita.9G039400, Seita.9G040600, Seita.9G042300,
Seita.9G043200, Seita.9G044500, Seita.9G044600, Seita.9G044800, Seita.9G045500, Seita.9G046700, Seita.9G047200, Seita.9G048600, Seita.9G050200, Seita.9G050300, Seita.9G050400, Seita.9G051000, Seita.9G052800, Seita.9G052900, Seita.9G053100, Seita.9G053200, Seita.9G054500, Seita.9G055900, Seita.9G057100, Seita.9G058200, Seita.9G059300, Seita.9G059500, Seita.9G060000, Seita.9G060900, Seita.9G061100,
Seita.9G061400, Seita.9G061800, Seita.9G063500, Seita.9G063800, Seita.9G065800, Seita.9G066100, Seita.9G067000, Seita.9G068100, Seita.9G069000, Seita.9G070100, Seita.9G070400, Seita.9G070600, Seita.9G070700, Seita.9G070900, Seita.9G071000, Seita.9G071100, Seita.9G071500, Seita.9G071700, Seita.9G074100, Seita.9G078900, Seita.9G080500, Seita.9G085100, Seita.9G085300, Seita.9G085500, Seita.9G085600,
Seita.9G087300, Seita.9G088800, Seita.9G090400, Seita.9G091100, Seita.9G091500, Seita.9G092100, Seita.9G093200, Seita.9G093300, Seita.9G093800, Seita.9G094100, Seita.9G094200, Seita.9G095000, Seita.9G095100, Seita.9G096200, Seita.9G096800, Seita.9G097200, Seita.9G097400, Seita.9G097600, Seita.9G098500, Seita.9G098700, Seita.9G099000, Seita.9G100400, Seita.9G100500, Seita.9G100600, Seita.9G100700,
Seita.9G102600, Seita.9G102800, Seita.9G103300, Seita.9G103600, Seita.9G104600, Seita.9G105000, Seita.9G106100, Seita.9G108800, Seita.9G109100, Seita.9G110100, Seita.9G110200, Seita.9G110800, Seita.9G110900, Seita.9G111200, Seita.9G112100, Seita.9G115600, Seita.9G116200, Seita.9G116300, Seita.9G117500, Seita.9G118100, Seita.9G119100, Seita.9G121200, Seita.9G121500, Seita.9G121800, Seita.9G122000,
Seita.9G122100, Seita.9G122200, Seita.9G122400, Seita.9G123800, Seita.9G124600, Seita.9G124700, Seita.9G125300, Seita.9G125500, Seita.9G125600, Seita.9G125700, Seita.9G126400, Seita.9G127500, Seita.9G128000, Seita.9G128100, Seita.9G128200, Seita.9G128500, Seita.9G129500, Seita.9G130000, Seita.9G130500, Seita.9G130600, Seita.9G131700, Seita.9G132300, Seita.9G132600, Seita.9G132900, Seita.9G133100,
Seita.9G133700, Seita.9G134300, Seita.9G135300, Seita.9G135400, Seita.9G135600, Seita.9G137300, Seita.9G138000, Seita.9G138700, Seita.9G139100, Seita.9G139300, Seita.9G140200, Seita.9G140300, Seita.9G140500, Seita.9G140600, Seita.9G141800, Seita.9G143500, Seita.9G143700, Seita.9G143800, Seita.9G144200, Seita.9G144300, Seita.9G145000, Seita.9G145400, Seita.9G145500, Seita.9G145700, Seita.9G145800,
Seita.9G147400, Seita.9G147600, Seita.9G149700, Seita.9G149900, Seita.9G151300, Seita.9G151700, Seita.9G151900, Seita.9G152000, Seita.9G152100, Seita.9G153200, Seita.9G153500, Seita.9G153600, Seita.9G154100, Seita.9G155100, Seita.9G155800, Seita.9G156700, Seita.9G157000, Seita.9G157400, Seita.9G158100, Seita.9G158200, Seita.9G158600, Seita.9G160100, Seita.9G160400, Seita.9G161100, Seita.9G161400,
Seita.9G162700, Seita.9G163000, Seita.9G163900, Seita.9G164100, Seita.9G164300, Seita.9G165400, Seita.9G165500, Seita.9G165900, Seita.9G166100, Seita.9G167600, Seita.9G168200, Seita.9G168400, Seita.9G169600, Seita.9G170400, Seita.9G170500, Seita.9G171700, Seita.9G172000, Seita.9G172800, Seita.9G174100, Seita.9G174800, Seita.9G175600, Seita.9G177200, Seita.9G177300, Seita.9G177400, Seita.9G177700,
Seita.9G178000, Seita.9G178100, Seita.9G178500, Seita.9G178900, Seita.9G179200, Seita.9G179700, Seita.9G179900, Seita.9G180900, Seita.9G182500, Seita.9G182900, Seita.9G183100, Seita.9G183400, Seita.9G183500, Seita.9G185300, Seita.9G185500, Seita.9G185800, Seita.9G188000, Seita.9G188900, Seita.9G189100, Seita.9G191100, Seita.9G191200, Seita.9G191700, Seita.9G192700, Seita.9G193800, Seita.9G195200,
Seita.9G195700, Seita.9G196100, Seita.9G196200, Seita.9G196400, Seita.9G196500, Seita.9G197100, Seita.9G197200, Seita.9G197400, Seita.9G198600, Seita.9G198700, Seita.9G198900, Seita.9G200200, Seita.9G200500, Seita.9G201500, Seita.9G203000, Seita.9G203100, Seita.9G204000, Seita.9G204600, Seita.9G204800, Seita.9G206100, Seita.9G206500, Seita.9G206700, Seita.9G206800, Seita.9G207900, Seita.9G208900,
Seita.9G209000, Seita.9G209100, Seita.9G209300, Seita.9G210100, Seita.9G211000, Seita.9G213100, Seita.9G213600, Seita.9G214100, Seita.9G215300, Seita.9G215400, Seita.9G215700, Seita.9G216000, Seita.9G216400, Seita.9G216800, Seita.9G217700, Seita.9G218100, Seita.9G218400, Seita.9G218500, Seita.9G219300, Seita.9G219400, Seita.9G220400, Seita.9G221100, Seita.9G222400, Seita.9G223100, Seita.9G223400,
Seita.9G224500, Seita.9G224800, Seita.9G225700, Seita.9G226500, Seita.9G226600, Seita.9G227700, Seita.9G228300, Seita.9G229400, Seita.9G229700, Seita.9G229900, Seita.9G231200, Seita.9G232000, Seita.9G232400, Seita.9G232900, Seita.9G233100, Seita.9G234500, Seita.9G236700, Seita.9G238100, Seita.9G238200, Seita.9G238300, Seita.9G238500, Seita.9G238600, Seita.9G239300, Seita.9G240100, Seita.9G240200,
Seita.9G240300, Seita.9G240900, Seita.9G242000, Seita.9G242500, Seita.9G242600, Seita.9G242700, Seita.9G242900, Seita.9G243300, Seita.9G244600, Seita.9G244900, Seita.9G245200, Seita.9G245500, Seita.9G245800, Seita.9G245900, Seita.9G246300, Seita.9G246800, Seita.9G248500, Seita.9G248800, Seita.9G249100, Seita.9G251100, Seita.9G251600, Seita.9G251900, Seita.9G253400, Seita.9G255500, Seita.9G255800,
Seita.9G256400, Seita.9G256500, Seita.9G257700, Seita.9G257900, Seita.9G258100, Seita.9G258200, Seita.9G261800, Seita.9G263500, Seita.9G264000, Seita.9G264800, Seita.9G264900, Seita.9G265000, Seita.9G265100, Seita.9G265400, Seita.9G265600, Seita.9G267800, Seita.9G270400, Seita.9G272100, Seita.9G272800, Seita.9G272900, Seita.9G273200, Seita.9G276200, Seita.9G277800, Seita.9G277900, Seita.9G278100,
Seita.9G278800, Seita.9G279000, Seita.9G279200, Seita.9G281100, Seita.9G281500, Seita.9G281600, Seita.9G281900, Seita.9G282000, Seita.9G282600, Seita.9G284200, Seita.9G285900, Seita.9G288400, Seita.9G288600, Seita.9G289400, Seita.9G289800, Seita.9G289900, Seita.9G291300, Seita.9G291700, Seita.9G292200, Seita.9G292400, Seita.9G294400, Seita.9G294800, Seita.9G295700, Seita.9G295800, Seita.9G295900,
Seita.9G296000, Seita.9G296900, Seita.9G297300, Seita.9G298500, Seita.9G300400, Seita.9G301300, Seita.9G302100, Seita.9G302300, Seita.9G303500, Seita.9G303700, Seita.9G304500, Seita.9G306300, Seita.9G306500, Seita.9G307200, Seita.9G308200, Seita.9G308900, Seita.9G309200, Seita.9G309400, Seita.9G309500, Seita.9G310000, Seita.9G310100, Seita.9G310800, Seita.9G311300, Seita.9G311600, Seita.9G311700,
Seita.9G312500, Seita.9G313300, Seita.9G313900, Seita.9G315300, Seita.9G315500, Seita.9G316400, Seita.9G317500, Seita.9G317600, Seita.9G318400, Seita.9G319100, Seita.9G319700, Seita.9G320300, Seita.9G320400, Seita.9G321800, Seita.9G322000, Seita.9G322500, Seita.9G323200, Seita.9G324200, Seita.9G325600, Seita.9G325900, Seita.9G326400, Seita.9G326800, Seita.9G328100, Seita.9G328900, Seita.9G330200,
Seita.9G330800, Seita.9G331200, Seita.9G331800, Seita.9G332700, Seita.9G334300, Seita.9G334900, Seita.9G336200, Seita.9G336400, Seita.9G336800, Seita.9G337000, Seita.9G337300, Seita.9G337400, Seita.9G337500, Seita.9G338000, Seita.9G339900, Seita.9G340100, Seita.9G340200, Seita.9G342700, Seita.9G343100, Seita.9G343800, Seita.9G344400, Seita.9G344900, Seita.9G346900, Seita.9G347200, Seita.9G348200,
Seita.9G348400, Seita.9G348500, Seita.9G348800, Seita.9G349500, Seita.9G349900, Seita.9G350500, Seita.9G351600, Seita.9G352100, Seita.9G352700, Seita.9G353500, Seita.9G353600, Seita.9G354300, Seita.9G354400, Seita.9G354600, Seita.9G354700, Seita.9G354800, Seita.9G354900, Seita.9G357000, Seita.9G357300, Seita.9G359700, Seita.9G361600, Seita.9G361700, Seita.9G362400, Seita.9G362500, Seita.9G363300,
Seita.9G363700, Seita.9G363800, Seita.9G364500, Seita.9G364800, Seita.9G366200, Seita.9G366800, Seita.9G367500, Seita.9G367700, Seita.9G368100, Seita.9G369100, Seita.9G370300, Seita.9G370400, Seita.9G370900, Seita.9G371500, Seita.9G372500, Seita.9G374400, Seita.9G374700, Seita.9G378900, Seita.9G379500, Seita.9G380300, Seita.9G380400, Seita.9G381000, Seita.9G382000, Seita.9G382200, Seita.9G382900,
Seita.9G383600, Seita.9G384200, Seita.9G384300, Seita.9G384500, Seita.9G384900, Seita.9G385000, Seita.9G385100, Seita.9G386200, Seita.9G388100, Seita.9G390500, Seita.9G391800, Seita.9G391900, Seita.9G392900, Seita.9G393500, Seita.9G393800, Seita.9G394600, Seita.9G394800, Seita.9G394900, Seita.9G395800, Seita.9G396100, Seita.9G396700, Seita.9G396800, Seita.9G397600, Seita.9G397700, Seita.9G398600,
Seita.9G398700, Seita.9G400000, Seita.9G400100, Seita.9G400200, Seita.9G400800, Seita.9G401100, Seita.9G401700, Seita.9G402400, Seita.9G402700, Seita.9G403300, Seita.9G403400, Seita.9G403500, Seita.9G404300, Seita.9G404600, Seita.9G405500, Seita.9G405900, Seita.9G407100, Seita.9G407800, Seita.9G410100, Seita.9G410400, Seita.9G410800, Seita.9G411800, Seita.9G412100, Seita.9G412300, Seita.9G412500,
Seita.9G412600, Seita.9G413400, Seita.9G414300, Seita.9G414900, Seita.9G415300, Seita.9G417000, Seita.9G417100, Seita.9G421600, Seita.9G422200, Seita.9G423400, Seita.9G423500, Seita.9G424500, Seita.9G426700, Seita.9G426800, Seita.9G427500, Seita.9G428000, Seita.9G428300, Seita.9G430300, Seita.9G431000, Seita.9G435900, Seita.9G437500, Seita.9G438600, Seita.9G439000, Seita.9G439100, Seita.9G440400,
Seita.9G442500, Seita.9G443100, Seita.9G444100, Seita.9G444200, Seita.9G445000, Seita.9G445100, Seita.9G447200, Seita.9G449800, Seita.9G450300, Seita.9G450500, Seita.9G451400, Seita.9G451900, Seita.9G452500, Seita.9G452600, Seita.9G452700, Seita.9G456300, Seita.9G457800, Seita.9G457900, Seita.9G460600, Seita.9G462100, Seita.9G462200, Seita.9G464700, Seita.9G465400, Seita.9G466700, Seita.9G466800,
Seita.9G466900, Seita.9G467800, Seita.9G468500, Seita.9G468700, Seita.9G469900, Seita.9G470100, Seita.9G470600, Seita.9G471300, Seita.9G472300, Seita.9G472700, Seita.9G474300, Seita.9G475600, Seita.9G476000, Seita.9G476400, Seita.9G476600, Seita.9G477300, Seita.9G478100, Seita.9G479300, Seita.9G480200, Seita.9G482700, Seita.9G483200, Seita.9G483400, Seita.9G483900, Seita.9G484000, Seita.9G484500,
Seita.9G485900, Seita.9G486100, Seita.9G486300, Seita.9G489200, Seita.9G489800, Seita.9G490600, Seita.9G491500, Seita.9G493100, Seita.9G493700, Seita.9G493800, Seita.9G495000, Seita.9G495700, Seita.9G496400, Seita.9G496900, Seita.9G497300, Seita.9G498100, Seita.9G498300, Seita.9G502400, Seita.9G502500, Seita.9G502600, Seita.9G503500, Seita.9G503900, Seita.9G505100, Seita.9G508100, Seita.9G511200,
Seita.9G513500, Seita.9G513600, Seita.9G514100, Seita.9G514500, Seita.9G517300, Seita.9G517400, Seita.9G519300, Seita.9G519600, Seita.9G519700, Seita.9G521800, Seita.9G522700, Seita.9G522900, Seita.9G523300, Seita.9G524100, Seita.9G524700, Seita.9G526000, Seita.9G526500, Seita.9G527000, Seita.9G527600, Seita.9G527700, Seita.9G528000, Seita.9G528100, Seita.9G529100, Seita.9G529300, Seita.9G529700,
Seita.9G529800, Seita.9G530000, Seita.9G530100, Seita.9G530300, Seita.9G530500, Seita.9G531300, Seita.9G532600, Seita.9G533400, Seita.9G533500, Seita.9G534400, Seita.9G535400, Seita.9G536100, Seita.9G537100, Seita.9G538300, Seita.9G538600, Seita.9G541400, Seita.9G542400, Seita.9G542500, Seita.9G543000, Seita.9G544300, Seita.9G544500, Seita.9G545300, Seita.9G546100, Seita.9G547700, Seita.9G548200,
Seita.9G548300, Seita.9G548900, Seita.9G550300, Seita.9G551500, Seita.9G551600, Seita.9G552900, Seita.9G554500, Seita.9G554800, Seita.9G555000, Seita.9G555100, Seita.9G557200, Seita.9G557800, Seita.9G558200, Seita.9G559400, Seita.9G561600, Seita.9G562300, Seita.9G562600, Seita.9G562800, Seita.9G563200, Seita.9G564400, Seita.9G565300, Seita.9G565400, Seita.9G567500, Seita.9G567600, Seita.9G567700,
Seita.9G567900, Seita.9G568000, Seita.9G568100, Seita.9G570700, Seita.9G571100, Seita.9G571200, Seita.9G571300, Seita.9G571600, Seita.9G572100, Seita.9G572200, Seita.9G572800, Seita.9G574000, Seita.9G574600, Seita.9G576000, Seita.9G576900, Seita.9G579000, Seita.9G579200, Seita.9G580300, Seita.9G580800, Seita.9G581300, Seita.J000100, Seita.J000500, Seita.J002200, Seita.J004100, Seita.J004800,
Seita.J012100, Seita.J022100, Seita.J024300, Seita.J024400, Seita.J024500, Seita.J024900, Seita.J025000, Seita.J025200, Seita.J025300, Seita.J026000, Seita.J026100, Seita.J028100, Seita.J028300, Seita.J029200, Seita.J029700, Seita.J029900, Seita.J031300, Seita.J031600, Seita.J031900
